A KEGG organism pathway
Organism: Streptomyces gilvosporeus (Prokaryotes > Bacteria > Actinomycetota > Streptomyces)
Derived from the reference map by orthology, which does not show that the pathway is active here.

Genes
- B1H19_18605: DNA-directed RNA polymerase subunit beta [K03043; EC 2.7.7.6]
- B1H19_18600: DNA-directed RNA polymerase subunit beta' [K03046; EC 2.7.7.6]
- B1H19_18420: DNA-directed RNA polymerase subunit alpha [K03040; EC 2.7.7.6]
- B1H19_09355: DNA-directed RNA polymerase subunit omega [K03060; EC 2.7.7.6]

The pathway described above: RNA polymerase - Streptomyces gilvosporeus
KEGG pathway sgv03020
Class: Genetic Information Processing > Transcription
